EMBL GEMs Micromonospora nigra DSM 43818, a genome-scale metabolic model of Micromonospora nigra DSM 43818: subsystems with one or two reactions
The model file names no subsystems; reactions are grouped by the subsystem or pathway that their identifiers have in BiGG, VMH, KEGG or MetaCyc, so a group may be only a fragment of its pathway.

- CoA + 3-Oxoadipyl-CoA => Acetyl-CoA + Succinyl-CoA in the cytosol. 3-oxoadipyl-CoA thiolase (EC 2.3.1.174), encoded by WP_091083616.1 or WP_091085208.1.
Subsystem: Benzoate degradation

- 2 H2O + Alpha-L-Arabinan (3 subunits) => 3 L-Arabinose in the extracellular space. Alpha-N-arabinofuranosidase, encoded by WP_091075234.1.
Subsystem: Pentose and glucuronate interconversions

- N-Acetyl-D-glucosamine 6-phosphate <=> N-Acetyl-D-glucosamine 1-phosphate in the cytosol. Phosphoacetylglucosamine mutase (EC 5.4.2.3), encoded by WP_091079222.1.
Subsystem: Aminosugars metabolism

- (S)-2-Acetolactate + H+ => CO2 + R Acetoin in the cytosol. Acetolactate decarboxylase (EC 4.1.1.5), no gene assigned.
Subsystem: Carbohydrate Metabolism

- ATP + CoA + Propionate (n-C3:0) => AMP + Propanoyl-CoA + Diphosphate in the cytosol. Acetyl-CoA synthase (propionate) (EC 6.2.1.17), encoded by WP_091082047.1 or WP_091086508.1.
- ATP + Bicarbonate + Propanoyl-CoA => ADP + H+ + (S)-Methylmalonyl-CoA + Phosphate in the cytosol. Propionyl-CoA carboxylase (EC 6.4.1.3), encoded by WP_091081428.1 or (WP_091077321.1 and WP_091081423.1) or (WP_091080332.1 and WP_091083395.1) or (WP_091080332.1 and WP_091090454.1).
Subsystem: Propanoate metabolism

- DAMP + DATP <=> 2 DADP in the cytosol. Adenylate kinase (d form), encoded by WP_091079352.1.
- ATP + H+ + Sulfate => Adenosine 5'-phosphosulfate + Diphosphate in the cytosol. Sulfate adenylyltransferase (EC 2.7.7.4), encoded by WP_091083225.1 and WP_091083228.1.
Subsystem: Nucleotides

- Adenosine + GTP => AMP + GDP + H+ in the cytosol. Adenosine kinase, encoded by WP_091076956.1.
- Adenosine + DGTP => AMP + DGDP + H+ in the cytosol. Adenosine kinase, encoded by WP_091076956.1.
Subsystem: Purine synthesis

- Acetamide [extracellular space] <=> Acetamide [cytosol]. Acetamide transport, extracellular, no gene assigned.
Subsystem: Transport of unknown mechanism

- 5-amino-1-(5-phospho-D-ribosyl)imidazole + 2 H+ => 4-Amino-5-hydroxymethyl-2-methylpyrimidine + Glycolaldehyde + Phosphate in the cytosol. 4 amino 5 hydroxymethyl 2 methylpyrimidine synthetase, encoded by WP_091079290.1.
Subsystem: Thiamine metabolism

- 5-amino-1-(5-phospho-D-ribosyl)imidazole + H2O => 4-Amino-5-hydroxymethyl-2-methylpyrimidine + Glycolaldehyde + 0.5 O2 + Phosphate in the cytosol. 4 amino 5 hydroxymethyl 2 methylpyrimidine synthetase, encoded by WP_091079290.1.
Subsystem: Coenzymes and prosthetic groups

- 5-amino-1-(5-phospho-D-ribosyl)imidazole + CO2 <=> 5-amino-1-(5-phospho-D-ribosyl)imidazole-4-carboxylate + H+ in the cytosol. Phosphoribosylaminoimidazole carboxylase (EC 4.1.1.21), encoded by (WP_091083691.1 and WP_091083694.1) or (WP_091083691.1 and WP_091083834.1).
Subsystem: IMP Biosynthesis

- D-Glyceraldehyde + H+ + NADPH => Glycerol + NADP+ in the cytosol. Alcohol dehydrogenase  glycerol  NADP (EC 1.1.1.72), encoded by WP_091088950.1 or WP_091091431.1.
- D-Glyceraldehyde + H2O + NAD+ => (R)-Glycerate + 2 H+ + NADH in the cytosol. D-Glyceraldehyde dehydrogenase (EC 1.2.1.3), encoded by WP_091083332.1.
Subsystem: Glycerolipid metabolism

- H2O + Acetamide => Acetate + Ammonium in the cytosol. Amidase (EC 3.5.1.4), encoded by WP_091074630.1 or WP_091083654.1.
- Choline + NAD+ => Betaine aldehyde + H+ + NADH in the cytosol. Choline dehydrogenase (EC 1.1.1.1), no gene assigned.
Subsystem: Other Amino Acid Metabolism

- 2-Demethylmenaquinone 8 + S-Adenosyl-L-methionine + H+ => S-Adenosyl-L-homocysteine + Menaquinol 8 in the cytosol. S-adenosylmethione:2-demthylmenaquinone methyltransferase (menaquinone 8), encoded by WP_091081962.1.
Subsystem: Ubiquinone Biosynthesis

- 199 H2O + Amylose (n=300 repeat units, alpha-1,4-glc) => 100 D-Glucose + 100 Maltose in the extracellular space. Amylose hydrolysis by alpha-1,4-amylase, encoded by WP_091086593.1.
Subsystem: Starch metabolism

- Beta-Alanine + Pyruvate <=> L-Alanine + Malonate semialdehyde in the cytosol. B alanine pyruvate aminotransferase (EC 2.6.1.18), no gene assigned.
Subsystem: beta-Alanine metabolism

- Betaine aldehyde + H2O + NAD+ => Glycine betaine + 2 H+ + NADH in the cytosol. Betaine-aldehyde dehydrogenase (EC 1.2.1.8), encoded by WP_091074972.1.
- Glycine + H+ + Lipoylprotein => CO2 + S Aminomethyldihydrolipoylprotein in the cytosol. Glycine-cleavage complex (EC 1.4.4.2), encoded by WP_091089368.1.
Subsystem: Glycine, serine and threonine metabolism

- Betaine aldehyde + H2O + NADP+ => Glycine betaine + 2 H+ + NADPH in the cytosol. Betaine-aldehyde dehydrogenase (EC 1.2.1.8), encoded by WP_091074972.1.
Subsystem: Alternate Carbon and Nitrogen source, Amines and Polyamines Metabolism

- 2 H2O + Cellulose (n=6 repeating units) => 3 Cellobiose in the cytosol. Celluase, no gene assigned.
- 124 H2O + Celluose (n=500 repeating units, beta-1,4 glc) => 125 Cellulose (n=4 repeating units) in the extracellular space. Endoglucanase (beta-1,4 glc) (extracellular), encoded by WP_091077361.1.
Subsystem: Cellulose Metabolism

- Dihydroneopterin => Glycolaldehyde + 2 Amino 4 hydroxy 6 hydroxymethyl 7 8 dihydropteridine in the cytosol. Dihydroneopterin aldolase, no gene assigned.
Subsystem: Folate biosynthesis

- (S)-Dihydroorotate + Menaquinone 6 <=> Orotate + Menaquinol 6 in the cytosol. DHORD3 (EC 1.3.3.1), encoded by WP_091091471.1.
Subsystem: UTP/CTP de novo Synthesis

- GTP + 3 H2O => Formate + 2 H+ + Diphosphate + 2 5 Diamino 6 hydroxy 4 5 phosphoribosylamino pyrimidine in the cytosol. GTP cyclohydrolase II, encoded by WP_091087476.1 or WP_091088055.1.
- H+ + H2O + 2 5 Diamino 6 hydroxy 4 5 phosphoribosylamino pyrimidine => 5-Amino-6-(5'-phosphoribosylamino)uracil + Ammonium in the cytosol. Diaminohydroxyphosphoribosylaminopyrimidine deaminase, encoded by WP_091087462.1.
Subsystem: Riboflavin metabolism

- CO2 + H+ + Ferredoxin (reduced form 4:2) => Formate + Ferredoxin (oxidized form 4:2) in the cytosol. Formate Dehydrogenase(Ferredoxin dependent), encoded by WP_091075089.1.
Subsystem: Wood Ljungadhl Pathway

- NADP+ + Reduced ferredoxin <=> H+ + NADPH + Oxidized ferredoxin in the cytosol. FRDO (EC 1.18.1.2), encoded by WP_091082973.1 and WP_091082976.1.
Subsystem: Respiratory chain

- 5,6,7,8-Tetrahydrofolate + S Aminomethyldihydrolipoylprotein => 5,10-Methylenetetrahydrofolate + Ammonium + Dihydrolipolprotein in the cytosol. Glycine cleavage complex (EC 2.1.2.10), encoded by WP_091077014.1.
Subsystem: One carbon pool by folate

- Glycolate + O2 => Glyoxylate + Hydrogen peroxide in the cytosol. Glycolate oxidase (EC 1.1.3.15), encoded by WP_091079893.1.
- Glyoxylate + H2O + NAD+ => 2 H+ + NADH + Oxalate in the cytosol. Glyoxylate oxidase, encoded by WP_091083332.1.
Subsystem: Glyoxylate and dicarboxylate metabolism

- ATP + (R)-Glycerate => 3-Phospho-D-glycerate + ADP + H+ in the cytosol. Glycerate kinase (EC 2.7.1.31), encoded by WP_091076964.1 or WP_091088096.1.
Subsystem: Glyoxylate Metabolism

- 1124 H2O + Glycogen (n=1500 repeat units) (glc alpha 1,4/6 glc) => 750 D-Glucose + 375 Maltose in the extracellular space. Glycogen hydrolysis by samylases, encoded by WP_091086593.1.
Subsystem: Glycogen Metabolism

- 3-hydroxycinnamic acid [extracellular space] + H+ [extracellular space] <=> 3-hydroxycinnamic acid [cytosol] + H+ [cytosol]. 3-hydroxycinnamic acid transport via proton symport, reversible, encoded by WP_091075642.1.
- 3-(3-hydroxy-phenyl)propionate [extracellular space] + H+ [extracellular space] <=> 3-(3-hydroxy-phenyl)propionate [cytosol] + H+ [cytosol]. 3-(3-hydroxyphenyl)propionate transport via proton symport, reversible, encoded by WP_091075642.1.
Subsystem: Putative Transporters

- Hydroxymethylglutaryl CoA => Acetoacetate + Acetyl-CoA in the cytosol. Hydroxymethylglutaryl-CoA lyase (EC 4.1.3.4), encoded by WP_091081426.1.
Subsystem: Terpenoid backbone biosynthesis

- Acetyl-CoA + 20 H+ + 7 Malonyl-CoA + 14 NADPH => 7 CO2 + 8 CoA + 6 H2O + Hexadecanoate (n-C16:0) + 14 NADP+ in the cytosol. B-ketoacyl synthetase (palmitate, n-C16:0) (EC 2.3.1.85), encoded by WP_091088247.1 and WP_091090935.1.
Subsystem: Fatty acid elongation

- Potassium [cytosol] + H+ [extracellular space] => H+ [cytosol] + Potassium [extracellular space]. Potassium transport out via proton antiport, encoded by WP_091081566.1 or WP_091085431.1 or WP_091085434.1 or WP_091085443.1.
- Nitrite [cytosol] => Nitrite [extracellular space]. Nitrite transport, extracellular, encoded by WP_091090301.1.
Subsystem: Channel-type facilitator

- H2O + Laminaribiose => 2 D-Glucose in the cytosol. Laminaribiase, encoded by WP_091074926.1.
- 14 H2O + Laminarin (n=30 repeat units, beta -1,3 glc) => 15 Laminaribiose in the extracellular space. Laminarinase (extracellular), encoded by WP_091088217.1.
Subsystem: Laminarine Metabolism

- GTP + H+ + D-Mannose 1-phosphate => GDP-D-mannose + Diphosphate in the cytosol. Mannose 1 phosphate guanylyltransferase (EC 2.7.7.13), encoded by WP_091084405.1 or WP_091087903.1.
- NAD+ + D-Sorbitol => D-Fructose + H+ + NADH in the cytosol. D sorbitol dehydrogenase  D fructose producing (EC 1.1.1.15), encoded by WP_091075768.1.
Subsystem: Fructose and mannose metabolism

- D-Glucose 6-phosphate => 1D-myo-Inositol 1-phosphate in the cytosol. Myo Inositol 1 phosphate synthase (EC 5.5.1.4), encoded by WP_091080878.1 or WP_091081292.1.
Subsystem: Inositol phosphate metabolism

- Maltoheptaose => Maltooligosyltrehalose in the cytosol. MOTS, encoded by WP_091088784.1.
- H2O + Maltooligosyltrehalose => Maltopentaose + Trehalose in the cytosol. MOTH, encoded by WP_091088788.1.
Subsystem: Sugar Metabolism

- 3 H+ [cytosol] + NADH [cytosol] + Ubiquinone [cytosol] => NAD+ [cytosol] + 2 H+ [extracellular space] + Ubiquinol [cytosol]. NADH dehydrogenase, encoded by WP_091075003.1.
Subsystem: Energy Metabolism

- ATP + Deamino-NAD+ + L-Glutamine + H2O => AMP + L-Glutamate + H+ + NAD+ + Diphosphate in the cytosol. Nicotinate-mononucleotide adenylyltransferase (EC 6.3.5.1), encoded by WP_091077081.1.
- Phosphate + N Ribosylnicotinamide C11H15N2O5 <=> H+ + Nicotinamide + Alpha-D-Ribose 1-phosphate in the cytosol. Purine nucleoside phosphorylase (EC 2.4.2.1), encoded by WP_091080555.1.
Subsystem: NAD Metabolism

- H+ + Nicotinate + 5-Phospho-alpha-D-ribose 1-diphosphate => Nicotinate D-ribonucleotide + Diphosphate in the cytosol. NAPRTase (EC 2.4.2.11), encoded by WP_091091078.1.
Subsystem: Nicotinate and nicotinamide metabolism

- ATP + IDP => ADP + ITP in the cytosol. Nucleoside diphosphate kinase  ATPIDP (EC 2.7.4.6), encoded by WP_091077816.1.
Subsystem: Purine metabolism

- H+ + Ammonia <=> Ammonium in the cytosol. Ammomnium proton dissociation, spontaneous (no gene).
Subsystem: Other

- ATP + H2O => ADP + H+ + Phosphate in the cytosol. Nucleoside-triphosphatase (ATP) (EC 3.6.4.9), encoded by WP_091076295.1 or WP_091079962.1 or WP_091081549.1 or WP_091090216.1.
- ATP + H2O => ADP + H+ + Phosphate in the cytosol. ATP maintenance requirement (EC 3.6.1.15, 3.6.1.3, 3.6.1.5), spontaneous (no gene).
Subsystem: Biomass and maintenance functions

- H+ + Pyruvate + Lipoamide => CO2 + S-Acetyldihydrolipoamide in the cytosol. Pyruvate dehydrogenase (lipoamide) (EC 1.2.4.1), encoded by WP_091084712.1 or (WP_091081532.1 and WP_091088527.1).
- CoA + S-Acetyldihydrolipoamide <=> Acetyl-CoA + Dihydrolipoamide in the cytosol. Pyruvate dehydrogenase (dihydrolipoamide) reversible (EC 2.3.1.12), encoded by WP_091088534.1.
Subsystem: Gluconeogenesis

- ATP + Diphosphate => ADP + Inorganic triphosphate in the cytosol. Polyphosphate kinase, encoded by WP_091079873.1 or WP_091084936.1.
- ATP + Phosphate => ADP + Diphosphate in the cytosol. Polyphosphate kinase, encoded by WP_091079873.1.
Subsystem: Respiration

- D-4'-Phosphopantothenate + ATP + L-Cysteine => N-((R)-4-Phosphopantothenoyl)-L-cysteine + AMP + H+ + Diphosphate in the cytosol. 4'-Phosphopantothenate:L-cysteine ligase (EC 6.3.2.5), encoded by WP_091087432.1.
Subsystem: CoA Biosynthesis

- O2 + Pyridoxine => Hydrogen peroxide + Pyridoxal in the cytosol. Pyridoxine oxidase (EC 1.4.3.5), encoded by WP_091082249.1.
Subsystem: Vitamin B6 metabolism

- 2 Hydrogen peroxide + Pyridoxamine => 2 H2O + Ammonium + 0.5 O2 + Pyridoxal in the cytosol. Pyridoxal oxidase (EC 1.4.3.5), encoded by WP_091082249.1.
Subsystem: Pyridoxine Metabolism

- H+ [extracellular space] + D-Sorbitol [extracellular space] => H+ [cytosol] + D-Sorbitol [cytosol]. D sorbitol transport in via proton symport, encoded by WP_091079518.1.
Subsystem: Secondary transporters

- Fe2+ + Sirohydrochlorin 2 => 2 H+ + Siroheme in the cytosol. SHCHF2, encoded by WP_091078076.1.
Subsystem: Cofactor Metabolism

- H+ + NADPH + Succinyl-CoA <=> CoA + NADP+ + Succinic semialdehyde in the cytosol. Succinyl-coA reductase (NADPH) (EC 1.2.1.76), encoded by WP_091083803.1.
Subsystem: Oxidoreduction of electron transfer metabolites

- DTDP-L-rhamnose + NADP+ <=> DTDP-4-dehydro-6-deoxy-L-mannose + H+ + NADPH in the cytosol. DTDP-4-dehydrorhamnose reductase (EC 1.1.1.133), encoded by WP_091086639.1.
Subsystem: Lipopolysaccharide biosynthesis

- Hydrogen peroxide + Reduced thioredoxin => 2 H2O + Oxidized thioredoxin in the cytosol. Hydrogen peroxide reductase (thioredoxin) (EC 1.11.1.16), encoded by (WP_091081309.1 and WP_091084439.1) or (WP_091083080.1 and WP_091084439.1).
Subsystem: Cofactor and Prosthetic Group Metabolism

- 2-Oxoglutarate + L-Tryptophan <=> L-Glutamate + Indolepyruvate in the cytosol. Tryptophan transaminase (EC 2.6.1.27), encoded by WP_091076543.1 or WP_091081316.1 or WP_091090505.1.
Subsystem: Tryptophan metabolism

- H2O + UDP-N-acetyl-D-glucosamine => N-Acetyl-D-mannosamine + H+ + UDP in the cytosol. UDP-N-acetyl-D-glucosamine 2-epimerase (Hydrolysis) (EC 5.1.3.7), encoded by WP_091086649.1.
Subsystem: Aminosugar metabolism